Reactions with no subsystem in Methylocystis hirsuta (part 1 of 3)
Subsystem of Methylocystis_hirsuta (SergioBordel/ModelsMethanotrophs), a genome-scale metabolic model of Methylocystis hirsuta. It holds 376 reactions and 276 genes.

reaction | equation | compartment | EC | gene rule | PMID
N-Acyl-L-aspartate amidohydrolase | H2O + N-Acyl-L-aspartate <=> L-Aspartate + Carboxylic acid | cytosol_0 | 3.5.1.15 | 369798.4.peg.4339 or 369798.4.peg.2398 | -
aminopeptidase | H2O + gly-asp-L <=> Glycine + L-Aspartate | cytosol_0 | 3.4.13.18 | 369798.4.peg.3250 or 369798.4.peg.31 or 369798.4.peg.4547 or 369798.4.peg.3970 or 369798.4.peg.1750 or 369798.4.peg.1439 | -
Gly-Phe aminopeptidase | H2O + Gly-Phe <=> Glycine + L-Phenylalanine | cytosol_0 | 3.4.11.2 | 369798.4.peg.3250 or 369798.4.peg.31 or 369798.4.peg.4547 or 369798.4.peg.3970 or 369798.4.peg.1750 or 369798.4.peg.1439 | -
aminopeptidase | H2O + L-alanylglycine <=> Glycine + L-Alanine | cytosol_0 | 3.4.13.18 | - | -
Gly-Try aminopeptidase | H2O + Gly-Tyr <=> Glycine + L-Tyrosine | cytosol_0 | 3.4.11.2 | 369798.4.peg.3250 or 369798.4.peg.31 or 369798.4.peg.4547 or 369798.4.peg.1750 or 369798.4.peg.3970 or 369798.4.peg.1439 | -
aminopeptidase | H2O + Gly-Gln <=> Glycine + L-Glutamine | cytosol_0 | 3.4.13.18 | 369798.4.peg.3250 or 369798.4.peg.31 or 369798.4.peg.4547 or 369798.4.peg.3970 or 369798.4.peg.1750 or 369798.4.peg.1439 | -
Gly-Cys aminopeptidase | H2O + Gly-Cys <=> Glycine + L-Cysteine | cytosol_0 | 3.4.11.2 | 369798.4.peg.3250 or 369798.4.peg.31 or 369798.4.peg.4547 or 369798.4.peg.1750 or 369798.4.peg.1439 or 369798.4.peg.3970 | -
methionyl aminopeptidase | H2O + gly-glu-L <=> L-Glutamate + Glycine | cytosol_0 | - | 369798.4.peg.3250 or 369798.4.peg.31 or 369798.4.peg.4547 or 369798.4.peg.3970 or 369798.4.peg.1750 or 369798.4.peg.1439 | -
methionyl aminopeptidase | H2O + ala-L-glu-L <=> L-Glutamate + L-Alanine | cytosol_0 | - | 369798.4.peg.3250 or 369798.4.peg.31 or 369798.4.peg.4547 or 369798.4.peg.3970 or 369798.4.peg.1750 or 369798.4.peg.1439 | -
4-Hydroxy-L-glutamate:2-oxoglutarate aminotransferase | 2-Oxoglutarate + 4-Hydroxy-L-glutamate <=> L-Glutamate + 4-Hydroxy-2-oxoglutarate | cytosol_0 | 2.6.1.23 | 369798.4.peg.3025 or 369798.4.peg.1124 or 369798.4.peg.1676 or 369798.4.peg.3025 or 369798.4.peg.1124 | -
ATP:L-glutamate 1-phosphotransferase | ATP + L-Glutamate + H+ <=> ADP + L-Glutamyl 1-phosphate | cytosol_0 | 2.7.2.13 | 369798.4.peg.439 | -
GramNegativeBiomass auto biomass | 35.5403 H2O + 40.1102 ATP + 0.00309647 NAD + 0.00309647 NADP + 0.00309647 CoA + 0.00309647 FAD + 0.00309647 Pyridoxal phosphate + 0.00309647 S-Adenosyl-L-methionine + 0.219088 L-Glutamate + 0.00309647 Heme + 0.00309647 Mn2+ + 0.50987 Glycine + 0.00309647 Zn2+ + 0.427934 L-Alanine + 0.135407 GTP + 0.285438 L-Lysine + 0.200831 L-Aspartate + 0.00309647 GSH + 0.00309647 Sulfate + 0.246697 L-Arginine + 0.0841036 CTP + 0.219088 L-Glutamine + 0.179456 L-Serine + 0.00309647 TPP + 0.00309647 Cu2+ + 0.127801 L-Methionine + 0.0908319 UTP + 0.00309647 Ca2+ + 0.0472019 L-Tryptophan + 0.154519 L-Phenylalanine + 0.120677 L-Tyrosine + 0.0761465 L-Cysteine + 0.00309647 Tetrahydrofolate + 0.00309647 Cl- + 0.375389 L-Leucine + 0.0160207 dATP + 0.00309647 Putrescine + 0.0792636 L-Histidine + 0.184355 L-Proline + 0.200831 L-Asparagine + 0.00309647 Co2+ + 0.352233 L-Valine + 0.211073 L-Threonine + 0.00309647 Calomide + 0.00309647 10-Formyltetrahydrofolate + 0.00309647 K+ + 0.00309647 Riboflavin + 0.0160207 dGTP + 0.00309647 Mg + 0.00309647 Spermidine + 0.241799 L-Isoleucine + 0.00309647 5-Methyltetrahydrofolate + 0.0160207 dCTP + 0.0160207 TTP + 0.00309647 Siroheme + 0.0250106 Bactoprenyl diphosphate + 0.00309647 Fe2+ + 0.00309647 fe3 + 0.00309647 ACP + 0.00309647 2-Demethylmenaquinone 8 + 0.0250106 core oligosaccharide lipid A + 0.00309647 Menaquinone 8 + 0.010648 phosphatidylethanolamine dioctadecanoyl + 0.010648 Phosphatidylglycerol dioctadecanoyl + 0.00309647 Ubiquinone-8 + 0.0250106 Peptidoglycan polymer (n subunits) + 0.010648 Diisoheptadecanoylphosphatidylethanolamine + 0.010648 Dianteisoheptadecanoylphosphatidylethanolamine + 0.010648 Diisoheptadecanoylphosphatidylglycerol + 0.010648 Dianteisoheptadecanoylphosphatidylglycerol + 0.010648 Stearoylcardiolipin (B. subtilis) + 0.010648 Isoheptadecanoylcardiolipin (B. subtilis) + 0.010648 Anteisoheptadecanoylcardiolipin (B. subtilis) + Protein biosynthesis + DNA replication + RNA transcription => 40 ADP + 39.9969 Phosphate + 0.484601 PPi + 40 H+ + 0.00309647 Dimethylbenzimidazole + 0.00309647 Cobinamide + Biomass + 0.00309647 apo-ACP + 0.0250106 Peptidoglycan polymer (n-1 subunits) | cytosol_0 | - | - | -
Teichoic acid (glucose substituted) export | Prenol-45n teichoic acid-glucose substituted + Peptidoglycan polymer (n-1 subunits) <=> H+ + Undecaprenylphosphate + glycerol teichoic acid (n=45), linked, glucose substituted | cytosol_0 | 3.6.3.40 | 369798.4.peg.2110 | -
Teichoic acid (unsubstituted) export | Prenol-45n teichoic acid + Peptidoglycan polymer (n-1 subunits) <=> H+ + Undecaprenylphosphate + glycerol teichoic acid (n=45), linked, unsubstituted | cytosol_0 | 3.6.3.40 | 369798.4.peg.2110 | -
Teichoic acid (D-alanine substituted) export | Prenol-45n teichoic acid-alanine substituted + Peptidoglycan polymer (n-1 subunits) <=> H+ + Undecaprenylphosphate + glycerol teichoic acid (n=45), linked, D-ala substituted | cytosol_0 | 3.6.3.40 | 369798.4.peg.2110 | -
Peptidoglycan subunit synthesis | Undecaprenyl-diphospho-N-acetylmuramoyl--N-acetylglucosamine-L-ala-D-glu-meso-2-6-diaminopimeloyl-D-ala-D-ala + Peptidoglycan polymer (n-1 subunits) <=> Bactoprenyl diphosphate + Peptidoglycan polymer (n subunits) | cytosol_0 | - | 369798.4.peg.3833 or 369798.4.peg.97 or 369798.4.peg.2004 or 369798.4.peg.3422 or 369798.4.peg.3833 or 369798.4.peg.97 or 369798.4.peg.2004 or 369798.4.peg.3422 or 369798.4.peg.3833 or 369798.4.peg.97 or 369798.4.peg.2004 or 369798.4.peg.3422 or 369798.4.peg.3833 or 369798.4.peg.97 or 369798.4.peg.2004 or 369798.4.peg.3422 | -
N-succinyl-L-2,6 diaminoheptanedioate transferase | L-Glutamate + N-Succinyl-L-2-amino-6-oxopimelate <=> 2-Oxoglutarate + N-Succinyl-L-2,6-diaminopimelate | cytosol_0 | - | 369798.4.peg.881 or 369798.4.peg.609 or 369798.4.peg.881 or 369798.4.peg.609 or 369798.4.peg.881 or 369798.4.peg.609 | -
N-Methyl-2-oxoglutaramate methylamidohydrolase | H2O + N-Methyl-2-oxoglutaramate <=> 2-Oxoglutarate + Methanamine | cytosol_0 | 3.5.1.36 | 369798.4.peg.3110 | -
rxn1.1.99.2_c0 | 2-Oxoglutarate + FADH2 => FAD + 2-Hydroxyglutarate | cytosol_0 | - | 369798.4.peg.147 | -
N-Methylhexanamide amidohydrolase | H2O + N-Methylhexanamide <=> Methanamine + Hexanoate | cytosol_0 | 3.5.1.39 | 369798.4.peg.2495 | -
methionyl aminopeptidase | H2O + ala-L-Thr-L <=> L-Alanine + L-Threonine | cytosol_0 | - | 369798.4.peg.3250 or 369798.4.peg.31 or 369798.4.peg.4547 or 369798.4.peg.3970 or 369798.4.peg.1750 or 369798.4.peg.1439 | -
aminopeptidase | H2O + Ala-Gln <=> L-Alanine + L-Glutamine | cytosol_0 | 3.4.13.18 | 369798.4.peg.3250 or 369798.4.peg.31 or 369798.4.peg.4547 or 369798.4.peg.3970 or 369798.4.peg.1750 or 369798.4.peg.1439 | -
aminopeptidase | H2O + ala-L-asp-L <=> L-Alanine + L-Aspartate | cytosol_0 | 3.4.13.18 | 369798.4.peg.3250 or 369798.4.peg.31 or 369798.4.peg.4547 or 369798.4.peg.3970 or 369798.4.peg.1750 or 369798.4.peg.1439 | -
aminopeptidase | H2O + Ala-His <=> L-Alanine + L-Histidine | cytosol_0 | 3.4.13.18 | 369798.4.peg.3250 or 369798.4.peg.31 or 369798.4.peg.4547 or 369798.4.peg.1750 or 369798.4.peg.3970 or 369798.4.peg.1439 | -
methionyl aminopeptidase | H2O + H+ + met-L-ala-L <=> L-Alanine + L-Methionine | cytosol_0 | - | 369798.4.peg.3250 or 369798.4.peg.31 or 369798.4.peg.4547 or 369798.4.peg.1750 or 369798.4.peg.1439 or 369798.4.peg.3970 | -
aminopeptidase | H2O + Gly-Met <=> Glycine + L-Methionine | cytosol_0 | 3.4.13.18 | 369798.4.peg.3250 or 369798.4.peg.31 or 369798.4.peg.4547 or 369798.4.peg.3970 or 369798.4.peg.1750 or 369798.4.peg.1439 | -
Gly-Leu aminopeptidase | H2O + Gly-Leu <=> Glycine + L-Leucine | cytosol_0 | 3.4.11.2 | 369798.4.peg.3250 or 369798.4.peg.31 or 369798.4.peg.4547 or 369798.4.peg.3970 or 369798.4.peg.1750 or 369798.4.peg.1439 | -
Glycodeoxycholate amidohydrolase | H2O + Glycodeoxycholate <=> Glycine + Deoxycholate | cytosol_0 | 3.5.1.24 | 369798.4.peg.2005 or 369798.4.peg.3877 or 369798.4.peg.2005 or 369798.4.peg.3877 | -
methionyl aminopeptidase | H2O + gly-asn-L <=> Glycine + L-Asparagine | cytosol_0 | - | 369798.4.peg.3250 or 369798.4.peg.31 or 369798.4.peg.4547 or 369798.4.peg.1750 or 369798.4.peg.1439 or 369798.4.peg.3970 | -
Taurodeoxycholate amidohydrolase | H2O + Taurodeoxycholate <=> Taurine + Deoxycholate | cytosol_0 | 3.5.1.24 | - | -
N(alpha)-Benzyloxycarbonyl-L-leucine urethanehydrolase | H2O + H+ + N(alpha)-Benzyloxycarbonyl-L-leucine <=> CO2 + L-Leucine + Phenylcarbinol | cytosol_0 | 3.5.1.64 | 369798.4.peg.2987 | -
Acetyl-CoA:L-histidine N-acetyltransferase | Acetyl-CoA + L-Histidine <=> CoA + H+ + N-Acetyl-L-histidine | cytosol_0 | 2.3.1.33 | 369798.4.peg.372 | -
L-Histidinol:NAD+ oxidoreductase | H2O + 2 NAD + L-Histidinol <=> 2 NADH + 3 H+ + L-Histidine | cytosol_0 | 1.1.1.23 | 369798.4.peg.3114 | -
thiazole phosphate synthesis | ATP + L-Tyrosine + L-Cysteine + 1-deoxy-D-xylulose5-phosphate => H2O + CO2 + PPi + AMP + L-Alanine + 2 H+ + 4-Methyl-5--2-phosphoethyl-thiazole + 4-Hydroxy-benzylalcohol | cytosol_0 | - | 369798.4.peg.4536 or 369798.4.peg.2539 | -
O-Succinyl-L-homoserine succinate-lyase (adding cysteine) | Succinate + H+ + Cystathionine <=> L-Cysteine + O-Succinyl-L-homoserine | cytosol_0 | 2.5.1.48 | 369798.4.peg.1042 | -
L phenylalanine tetrahydrobiopterin oxygen oxidoreductase4 hydroxylating | O2 + L-Phenylalanine + Tetrahydrobiopterin => L-Tyrosine + 4a-Hydroxytetrahydrobiopterin | cytosol_0 | 1.14.16.1 | 369798.4.peg.3317 | -
4a-hydroxytetrahydrobiopterin hydro-lyase | 4a-Hydroxytetrahydrobiopterin <=> H2O + Dihydrobiopterin | cytosol_0 | 4.2.1.96 | 369798.4.peg.1139 | -
rxn07056 | H2O + Amide <=> NH3 + Carboxylic acid | cytosol_0 | 3.5.1.1, 3.5.1.12, 3.5.1.19 | 369798.4.peg.1316 or 369798.4.peg.2073 or 369798.4.peg.2875 or 369798.4.peg.1316 or 369798.4.peg.2073 or 369798.4.peg.1768 | -
FACOAL160(ISO) | ATP + CoA + fa6 => PPi + AMP + fa6coa | cytosol_0 | 6.2.1.3 | 369798.4.peg.4600 or 369798.4.peg.1153 or 369798.4.peg.1154 or 369798.4.peg.829 or 369798.4.peg.4600 or 369798.4.peg.1153 or 369798.4.peg.1154 or 369798.4.peg.829 | -
14-methyl-pentadecanoyl-ACP:[acyl-carrier-protein] transferase | CoA + 2 H+ + 14-methyl-pentadecanoyl-ACP <=> fa6coa + ACP | cytosol_0 | 2.3.1.0 | 369798.4.peg.335 or 369798.4.peg.335 | -
Acyl carrier protein acetyltransferase | CoA + Myristoyl-ACP <=> Myristoyl-CoA + ACP | cytosol_0 | - | - | -
stearyl-ACP:[acyl-carrier-protein] transferase | CoA + H+ + Octodecanoyl-ACP <=> strcoa + ACP | cytosol_0 | 2.3.1.3 | 369798.4.peg.335 or 369798.4.peg.335 | -
stearoyl-1-acylglycerol-3-phosphate O-acyltransferase | H+ + strcoa + 1-octadecanoyl-sn-glycerol 3-phosphate => CoA + 1,2-dioctadecanoyl-sn-glycerol 3-phosphate | cytosol_0 | 2.3.1.51 | - | -
CDP-diacylglycerol synthetase (n-C18:0) | CTP + 1,2-dioctadecanoyl-sn-glycerol 3-phosphate <=> PPi + H+ + CDP-1,2-dioctadecanoylglycerol | cytosol_0 | 2.7.7.41 | - | -
Phosphatidylserine syntase (n-C18:0) | L-Serine + CDP-1,2-dioctadecanoylglycerol => CMP + 2 H+ + phosphatidylserine dioctadecanoyl | cytosol_0 | 2.7.8.8 | 369798.4.peg.3084 | -
Phosphatidylserine decarboxylase (n-C18:0) | 2 H+ + phosphatidylserine dioctadecanoyl <=> CO2 + phosphatidylethanolamine dioctadecanoyl | cytosol_0 | 4.1.1.65 | 369798.4.peg.3083 | -
Phosphatidylglycerol synthase (n-C18:0) | Glycerol-3-phosphate + CDP-1,2-dioctadecanoylglycerol <=> CMP + Phosphatidylglycerophosphate dioctadecanoyl | cytosol_0 | 2.7.8.5 | 369798.4.peg.2577 or 369798.4.peg.1763 or 369798.4.peg.2577 or 369798.4.peg.1763 | -
phosphatidylglycerol phosphate phosphatase (n-C18:0) | H2O + Phosphatidylglycerophosphate dioctadecanoyl => Phosphate + H+ + Phosphatidylglycerol dioctadecanoyl | cytosol_0 | 3.1.3.27 | - | -
stearoyl-cardiolipin synthase | 2 Phosphatidylglycerol dioctadecanoyl => Glycerol + Stearoylcardiolipin (B. subtilis) | cytosol_0 | - | - | -
13-methyl-tetra-decanoyl-ACP:[acyl-carrier-protein] transferase | CoA + 2 H+ + 13-methyl-tetra-decanoyl-ACP <=> fa3coa + ACP | cytosol_0 | 2.3.1.0 | 369798.4.peg.335 or 369798.4.peg.335 | -
2-methylbutanoyl-CoA:[acyl-carrier-protein] transferase | 2-Methylbutyryl-CoA + ACP <=> CoA + H+ + 2-methylbutyryl-ACP | cytosol_0 | 2.3.1.0 | 369798.4.peg.335 or 369798.4.peg.335 | -
4-methyl-3-oxo-hexanoyl-ACP:malonyl-[acyl-carrier-protein] C-acyltransferase (decarboxylating) | Malonyl-acyl-carrierprotein- + 2-methylbutyryl-ACP => CO2 + ACP + 4-methyl-3-oxo-hexanoyl-ACP | cytosol_0 | 2.3.1.0 | 369798.4.peg.1791 or 369798.4.peg.1893 or 369798.4.peg.329 or 369798.4.peg.2038 or 369798.4.peg.3426 or 369798.4.peg.329 or 369798.4.peg.2038 or 369798.4.peg.3426 or 369798.4.peg.1791 or 369798.4.peg.1893 or 369798.4.peg.329 or 369798.4.peg.2038 or 369798.4.peg.3426 | -
2-methylpropionyl-CoA:[acyl-carrier-protein] transferase | Isobutyryl-CoA + ACP <=> CoA + H+ + isobutyryl-ACP | cytosol_0 | 2.3.1.0 | 369798.4.peg.335 or 369798.4.peg.335 | -
2-methylpropionyl-ACP:malonyl-[acyl-carrier-protein] C-acyltransferase (decarboxylating) | Malonyl-acyl-carrierprotein- + isobutyryl-ACP => CO2 + ACP + 4-methyl-3-oxo-pentanoyl-ACP | cytosol_0 | 2.3.1.0 | 369798.4.peg.1791 or 369798.4.peg.1893 or 369798.4.peg.329 or 369798.4.peg.2038 or 369798.4.peg.3426 or 369798.4.peg.329 or 369798.4.peg.2038 or 369798.4.peg.3426 or 369798.4.peg.329 or 369798.4.peg.2038 or 369798.4.peg.3426 or 369798.4.peg.1791 or 369798.4.peg.1893 | -
14-methyl-hexa-decanoyl-ACP:[acyl-carrier-protein] transferase | CoA + 2 H+ + 14-methyl-hexa-decanoyl-ACP <=> fa12coa + ACP | cytosol_0 | 2.3.1.0 | - | -
anteisoheptadecanoyl-1-acylglycerol-3-phosphate O-acyltransferase | fa12coa + 1-anteisoheptadecanoyl-sn-glycerol 3-phosphate => CoA + H+ + 1,2-dianteisoheptadecanoyl-sn-glycerol 3-phosphate | cytosol_0 | 2.3.1.51 | - | -
anteisoheptadecanoyl-phosphatidate cytidylyltransferase | CTP + 1,2-dianteisoheptadecanoyl-sn-glycerol 3-phosphate <=> PPi + H+ + CDP-1,2-dianteisoheptadecanoylglycerol | cytosol_0 | 2.7.7.41 | - | -
anteisoheptadecanoyl-CDPdiacylglycerol-serine O-phosphatidyltransferase | L-Serine + CDP-1,2-dianteisoheptadecanoylglycerol => CMP + 2 H+ + Dianteisoheptadecanoylphosphatidylserine | cytosol_0 | 2.7.8.8 | 369798.4.peg.3084 | -
anteisoheptadecanoyl-phosphatidylserine decarboxylase | 2 H+ + Dianteisoheptadecanoylphosphatidylserine <=> CO2 + Dianteisoheptadecanoylphosphatidylethanolamine | cytosol_0 | 4.1.1.65 | 369798.4.peg.3083 | -
anteisoheptadecanoyl-CDPdiacylglycerol:sn-glycerol-3-phosphate 3-phosphatidyltransferase | Glycerol-3-phosphate + CDP-1,2-dianteisoheptadecanoylglycerol <=> CMP + Dianteisoheptadecanoylphosphatidylglycerophosphate | cytosol_0 | 2.7.8.5 | 369798.4.peg.2577 or 369798.4.peg.1763 or 369798.4.peg.2577 or 369798.4.peg.1763 | -
anteisoheptadecanoyl-Phosphatidylglycerophosphate phosphohydrolase | H2O + Dianteisoheptadecanoylphosphatidylglycerophosphate => Phosphate + H+ + Dianteisoheptadecanoylphosphatidylglycerol | cytosol_0 | 3.1.3.27 | - | -
anteisoheptadecanoyl-cardiolipin synthase | 2 Dianteisoheptadecanoylphosphatidylglycerol => Glycerol + Anteisoheptadecanoylcardiolipin (B. subtilis) | cytosol_0 | - | - | -
anteisoheptadecanoyl-glycerol-3-phosphate O-acyltransferase | Glycerol-3-phosphate + fa12coa => CoA + 1-anteisoheptadecanoyl-sn-glycerol 3-phosphate | cytosol_0 | 2.3.1.15 | - | -
12-methyl-tetra-decanoyl-ACP:[acyl-carrier-protein] transferase | CoA + 2 H+ + 12-methyl-tetra-decanoyl-ACP <=> fa4coa + ACP | cytosol_0 | 2.3.1.0 | 369798.4.peg.335 or 369798.4.peg.335 | -
12-methyl-tridecanoyl-ACP:[acyl-carrier-protein] transferase | CoA + 2 H+ + 12-methyl-tridecanoyl-ACP <=> fa1coa + ACP | cytosol_0 | 2.3.1.0 | 369798.4.peg.335 or 369798.4.peg.335 | -
15-methyl-hexa-decanoyl-ACP:[acyl-carrier-protein] transferase | CoA + 2 H+ + 15-methyl-hexa-decanoyl-ACP <=> fa11coa + ACP | cytosol_0 | 2.3.1.0 | 369798.4.peg.335 or 369798.4.peg.335 | -
isoheptadecanoyl-glycerol-3-phosphate O-acyltransferase | Glycerol-3-phosphate + fa11coa => CoA + 1-isoheptadecanoyl-sn-glycerol 3-phosphate | cytosol_0 | 2.3.1.15 | - | -
isoheptadecanoyl-1-acylglycerol-3-phosphate O-acyltransferase | fa11coa + 1-isoheptadecanoyl-sn-glycerol 3-phosphate => CoA + H+ + 1,2-diisoheptadecanoyl-sn-glycerol 3-phosphate | cytosol_0 | 2.3.1.51 | - | -
isoheptadecanoyl-phosphatidate cytidylyltransferase | CTP + 1,2-diisoheptadecanoyl-sn-glycerol 3-phosphate <=> PPi + H+ + CDP-1,2-diisoheptadecanoylglycerol | cytosol_0 | 2.7.7.41 | - | -
isoheptadecanoyl-CDPdiacylglycerol-serine O-phosphatidyltransferase | L-Serine + CDP-1,2-diisoheptadecanoylglycerol => CMP + 2 H+ + Diisoheptadecanoylphosphatidylserine | cytosol_0 | 2.7.8.8 | - | -
isoheptadecanoyl-phosphatidylserine decarboxylase | 2 H+ + Diisoheptadecanoylphosphatidylserine <=> CO2 + Diisoheptadecanoylphosphatidylethanolamine | cytosol_0 | 4.1.1.65 | 369798.4.peg.3083 | -
isoheptadecanoyl-CDPdiacylglycerol:sn-glycerol-3-phosphate 3-phosphatidyltransferase | Glycerol-3-phosphate + CDP-1,2-diisoheptadecanoylglycerol <=> CMP + Diisoheptadecanoylphosphatidylglycerophosphate | cytosol_0 | 2.7.8.5 | - | -
isoheptadecanoyl-Phosphatidylglycerophosphate phosphohydrolase | H2O + Diisoheptadecanoylphosphatidylglycerophosphate => Phosphate + H+ + Diisoheptadecanoylphosphatidylglycerol | cytosol_0 | 3.1.3.27 | - | -
isoheptadecanoyl-cardiolipin synthase | 2 Diisoheptadecanoylphosphatidylglycerol => Glycerol + Isoheptadecanoylcardiolipin (B. subtilis) | cytosol_0 | - | - | -
3-methylbutanoyl-CoA:[acyl-carrier-protein] transferase | Isovaleryl-CoA + ACP <=> CoA + H+ + isovaleryl-ACP | cytosol_0 | 2.3.1.0 | 369798.4.peg.335 or 369798.4.peg.335 | -
3-methylbutanoyl-ACP:malonyl-[acyl-carrier-protein] C-acyltransferase (decarboxylating) | Malonyl-acyl-carrierprotein- + isovaleryl-ACP => CO2 + ACP + 5-methyl-3-oxo-hexanoyl-ACP | cytosol_0 | 2.3.1.0 | 369798.4.peg.1791 or 369798.4.peg.1893 or 369798.4.peg.329 or 369798.4.peg.2038 or 369798.4.peg.3426 or 369798.4.peg.329 or 369798.4.peg.2038 or 369798.4.peg.3426 or 369798.4.peg.329 or 369798.4.peg.2038 or 369798.4.peg.3426 or 369798.4.peg.1791 or 369798.4.peg.1893 | -
5-methyl-3-oxo-hexanoyl-ACP:NADP+ oxidoreductase | NADPH + H+ + 5-methyl-3-oxo-hexanoyl-ACP <=> NADP + 5-methyl-3-hydroxy-hexanoyl-ACP | cytosol_0 | 1.1.1.0 | 369798.4.peg.332 or 369798.4.peg.1785 or 369798.4.peg.51 or 369798.4.peg.4061 or 369798.4.peg.106 or 369798.4.peg.1243 or 369798.4.peg.332 or 369798.4.peg.1785 or 369798.4.peg.51 or 369798.4.peg.4061 or 369798.4.peg.106 or 369798.4.peg.1243 or 369798.4.peg.332 or 369798.4.peg.1785 or 369798.4.peg.51 or 369798.4.peg.4061 or 369798.4.peg.106 or 369798.4.peg.1243 or 369798.4.peg.332 or 369798.4.peg.1785 or 369798.4.peg.51 or 369798.4.peg.4061 or 369798.4.peg.106 or 369798.4.peg.1243 | -
5-methyl-3-hydroxy-hexanoyl-ACP hydro-lyase | 5-methyl-3-hydroxy-hexanoyl-ACP => H2O + 5-methyl-trans-hex-2-enoyl-ACP | cytosol_0 | 4.2.1.0 | - | -
5-methyl-trans-hex-2-enoyl-ACP:NAD+ oxidoreductase (A-specific) | NADH + H+ + 5-methyl-trans-hex-2-enoyl-ACP => NAD + 5-methyl-hexanoyl-ACP | cytosol_0 | 1.3.1.0 | 369798.4.peg.484 or 369798.4.peg.3679 or 369798.4.peg.484 or 369798.4.peg.3679 | -
5-methyl-hexanoyl-ACP:malonyl-[acyl-carrier-protein] C-acyltransferase (decarboxylating) | Malonyl-acyl-carrierprotein- + 5-methyl-hexanoyl-ACP => CO2 + ACP + 7-methyl-3-oxo-octanoyl-ACP | cytosol_0 | 2.3.1.0 | - | -
7-methyl-3-oxo-octanoyl-ACP:NADP+ oxidoreductase | NADPH + H+ + 7-methyl-3-oxo-octanoyl-ACP <=> NADP + 7-methyl-3-hydroxy-octanoyl-ACP | cytosol_0 | 1.1.1.0 | 369798.4.peg.332 or 369798.4.peg.1785 or 369798.4.peg.51 or 369798.4.peg.4061 or 369798.4.peg.106 or 369798.4.peg.1243 or 369798.4.peg.332 or 369798.4.peg.1785 or 369798.4.peg.51 or 369798.4.peg.4061 or 369798.4.peg.106 or 369798.4.peg.1243 or 369798.4.peg.332 or 369798.4.peg.1785 or 369798.4.peg.51 or 369798.4.peg.4061 or 369798.4.peg.106 or 369798.4.peg.1243 or 369798.4.peg.332 or 369798.4.peg.1785 or 369798.4.peg.51 or 369798.4.peg.4061 or 369798.4.peg.106 or 369798.4.peg.1243 | -
7-methyl-3-hydroxy-octanoyl-ACP hydro-lyase | 7-methyl-3-hydroxy-octanoyl-ACP => H2O + 7-methyl-trans-oct-2-enoyl-ACP | cytosol_0 | 4.2.1.0 | - | -
7-methyl-trans-oct-2-enoyl-ACP:NAD+ oxidoreductase (A-specific) | NADH + H+ + 7-methyl-trans-oct-2-enoyl-ACP => NAD + 7-methyl-octanoyl-ACP | cytosol_0 | 1.3.1.0 | 369798.4.peg.484 or 369798.4.peg.3679 or 369798.4.peg.484 or 369798.4.peg.3679 | -
7-methyl-octanoyl-ACP:malonyl-[acyl-carrier-protein] C-acyltransferase (decarboxylating) | Malonyl-acyl-carrierprotein- + 7-methyl-octanoyl-ACP => CO2 + ACP + 9-methyl-3-oxo-decanoyl-ACP | cytosol_0 | 2.3.1.0 | 369798.4.peg.1791 or 369798.4.peg.1893 or 369798.4.peg.329 or 369798.4.peg.2038 or 369798.4.peg.3426 or 369798.4.peg.329 or 369798.4.peg.2038 or 369798.4.peg.3426 or 369798.4.peg.329 or 369798.4.peg.2038 or 369798.4.peg.3426 or 369798.4.peg.1791 or 369798.4.peg.1893 | -
9-methyl-3-oxo-decanoyl-ACP:NADP+ oxidoreductase | NADPH + H+ + 9-methyl-3-oxo-decanoyl-ACP <=> NADP + 9-methyl-3-hydroxy-decanoyl-ACP | cytosol_0 | 1.1.1.0 | 369798.4.peg.332 or 369798.4.peg.1785 or 369798.4.peg.51 or 369798.4.peg.4061 or 369798.4.peg.106 or 369798.4.peg.1243 or 369798.4.peg.332 or 369798.4.peg.1785 or 369798.4.peg.51 or 369798.4.peg.4061 or 369798.4.peg.106 or 369798.4.peg.1243 or 369798.4.peg.332 or 369798.4.peg.1785 or 369798.4.peg.51 or 369798.4.peg.4061 or 369798.4.peg.106 or 369798.4.peg.1243 or 369798.4.peg.332 or 369798.4.peg.1785 or 369798.4.peg.51 or 369798.4.peg.4061 or 369798.4.peg.106 or 369798.4.peg.1243 | -
9-methyl-3-hydroxy-decanoyl-ACP hydro-lyase | 9-methyl-3-hydroxy-decanoyl-ACP => H2O + 9-methyl-trans-dec-2-enoyl-ACP | cytosol_0 | 4.2.1.0 | - | -
9-methyl-trans-dec-2-enoyl-ACP:NAD+ oxidoreductase (A-specific) | NADH + H+ + 9-methyl-trans-dec-2-enoyl-ACP => NAD + 9-methyl-decanoyl-ACP | cytosol_0 | 1.3.1.0 | 369798.4.peg.484 or 369798.4.peg.3679 or 369798.4.peg.484 or 369798.4.peg.3679 | -
9-methyl-decanoyl-ACP:malonyl-[acyl-carrier-protein] C-acyltransferase (decarboxylating) | Malonyl-acyl-carrierprotein- + 9-methyl-decanoyl-ACP => CO2 + ACP + 11-methyl-3-oxo-dodecanoyl-ACP | cytosol_0 | 2.3.1.0 | 369798.4.peg.1791 or 369798.4.peg.1893 or 369798.4.peg.329 or 369798.4.peg.2038 or 369798.4.peg.3426 or 369798.4.peg.329 or 369798.4.peg.2038 or 369798.4.peg.3426 or 369798.4.peg.1791 or 369798.4.peg.1893 or 369798.4.peg.329 or 369798.4.peg.2038 or 369798.4.peg.3426 | -
11-methyl-3-oxo-dodecanoyl-ACP:NADP+ oxidoreductase | NADPH + H+ + 11-methyl-3-oxo-dodecanoyl-ACP <=> NADP + 11-methyl-3-hydroxy-dodecanoyl-ACP | cytosol_0 | 1.1.1.0 | 369798.4.peg.332 or 369798.4.peg.1785 or 369798.4.peg.51 or 369798.4.peg.4061 or 369798.4.peg.106 or 369798.4.peg.1243 or 369798.4.peg.332 or 369798.4.peg.1785 or 369798.4.peg.51 or 369798.4.peg.4061 or 369798.4.peg.106 or 369798.4.peg.1243 or 369798.4.peg.332 or 369798.4.peg.1785 or 369798.4.peg.51 or 369798.4.peg.4061 or 369798.4.peg.106 or 369798.4.peg.1243 or 369798.4.peg.332 or 369798.4.peg.1785 or 369798.4.peg.51 or 369798.4.peg.4061 or 369798.4.peg.106 or 369798.4.peg.1243 | -
11-methyl-3-hydroxy-dodecanoyl-ACP hydro-lyase | 11-methyl-3-hydroxy-dodecanoyl-ACP => H2O + 11-methyl-trans-dodec-2-enoyl-ACP | cytosol_0 | 4.2.1.0 | - | -
11-methyl-trans-dodec-2-enoyl-ACP:NAD+ oxidoreductase (A-specific) | NADH + H+ + 11-methyl-trans-dodec-2-enoyl-ACP => NAD + 11-methyl-dodecanoyl-ACP | cytosol_0 | 1.3.1.0 | 369798.4.peg.484 or 369798.4.peg.3679 or 369798.4.peg.484 or 369798.4.peg.3679 | -
11-methyl-dodecanoyl-ACP:malonyl-[acyl-carrier-protein] C-acyltransferase (decarboxylating) | Malonyl-acyl-carrierprotein- + 11-methyl-dodecanoyl-ACP => CO2 + ACP + 13-methyl-3-oxo-tetra-decanoyl-ACP | cytosol_0 | 2.3.1.0 | 369798.4.peg.1791 or 369798.4.peg.1893 or 369798.4.peg.329 or 369798.4.peg.2038 or 369798.4.peg.3426 or 369798.4.peg.329 or 369798.4.peg.2038 or 369798.4.peg.3426 or 369798.4.peg.329 or 369798.4.peg.2038 or 369798.4.peg.3426 or 369798.4.peg.1791 or 369798.4.peg.1893 | -
13-methyl-3-oxo-tetra-decanoyl-ACP:NADP+ oxidoreductase | NADPH + H+ + 13-methyl-3-oxo-tetra-decanoyl-ACP <=> NADP + 13-methyl-3-hydroxy-tetra-decanoyl-ACP | cytosol_0 | 1.1.1.0 | 369798.4.peg.332 or 369798.4.peg.1785 or 369798.4.peg.51 or 369798.4.peg.4061 or 369798.4.peg.106 or 369798.4.peg.1243 or 369798.4.peg.332 or 369798.4.peg.1785 or 369798.4.peg.51 or 369798.4.peg.4061 or 369798.4.peg.106 or 369798.4.peg.1243 or 369798.4.peg.332 or 369798.4.peg.1785 or 369798.4.peg.51 or 369798.4.peg.4061 or 369798.4.peg.106 or 369798.4.peg.1243 or 369798.4.peg.332 or 369798.4.peg.1785 or 369798.4.peg.51 or 369798.4.peg.4061 or 369798.4.peg.106 or 369798.4.peg.1243 | -
13-methyl-3-hydroxy-tetra-decanoyl-ACP hydro-lyase | 13-methyl-3-hydroxy-tetra-decanoyl-ACP => H2O + 13-methyl-trans-tetra-dec-2-enoyl-ACP | cytosol_0 | 4.2.1.0 | - | -
13-methyl-trans-tetra-dec-2-enoyl-ACP:NAD+ oxidoreductase (A-specific) | NADH + H+ + 13-methyl-trans-tetra-dec-2-enoyl-ACP => NAD + 13-methyl-tetra-decanoyl-ACP | cytosol_0 | 1.3.1.0 | 369798.4.peg.484 or 369798.4.peg.3679 or 369798.4.peg.484 or 369798.4.peg.3679 | -
13-methyl-tetra-decanoyl-ACP:malonyl-[acyl-carrier-protein] C-acyltransferase (decarboxylating) | Malonyl-acyl-carrierprotein- + 13-methyl-tetra-decanoyl-ACP => CO2 + ACP + 15-methyl-3-oxo-hexa-decanoyl-ACP | cytosol_0 | 2.3.1.0 | 369798.4.peg.1791 or 369798.4.peg.1893 or 369798.4.peg.329 or 369798.4.peg.2038 or 369798.4.peg.3426 or 369798.4.peg.329 or 369798.4.peg.2038 or 369798.4.peg.3426 or 369798.4.peg.329 or 369798.4.peg.2038 or 369798.4.peg.3426 or 369798.4.peg.1791 or 369798.4.peg.1893 | -
15-methyl-3-oxo-hexa-decanoyl-ACP:NADP+ oxidoreductase | NADPH + H+ + 15-methyl-3-oxo-hexa-decanoyl-ACP <=> NADP + 15-methyl-3-hydroxy-hexa-decanoyl-ACP | cytosol_0 | 1.1.1.0 | 369798.4.peg.332 or 369798.4.peg.1785 or 369798.4.peg.51 or 369798.4.peg.4061 or 369798.4.peg.106 or 369798.4.peg.1243 or 369798.4.peg.332 or 369798.4.peg.1785 or 369798.4.peg.51 or 369798.4.peg.4061 or 369798.4.peg.106 or 369798.4.peg.1243 or 369798.4.peg.332 or 369798.4.peg.1785 or 369798.4.peg.51 or 369798.4.peg.4061 or 369798.4.peg.106 or 369798.4.peg.1243 or 369798.4.peg.332 or 369798.4.peg.1785 or 369798.4.peg.51 or 369798.4.peg.4061 or 369798.4.peg.106 or 369798.4.peg.1243 | -
15-methyl-3-hydroxy-hexa-decanoyl-ACP hydro-lyase | 15-methyl-3-hydroxy-hexa-decanoyl-ACP => H2O + 15-methyl-trans-hexa-dec-2-enoyl-ACP | cytosol_0 | 4.2.1.0 | - | -
15-methyl-trans-hexa-dec-2-enoyl-ACP:NAD+ oxidoreductase (A-specific) | NADH + H+ + 15-methyl-trans-hexa-dec-2-enoyl-ACP => NAD + 15-methyl-hexa-decanoyl-ACP | cytosol_0 | 1.3.1.0 | 369798.4.peg.484 or 369798.4.peg.3679 or 369798.4.peg.484 or 369798.4.peg.3679 | -
4-methyl-3-oxo-pentanoyl-ACP:NADP+ oxidoreductase | NADPH + H+ + 4-methyl-3-oxo-pentanoyl-ACP <=> NADP + 4-methyl-3-hydroxy-pentanoyl-ACP | cytosol_0 | 1.1.1.0 | 369798.4.peg.332 or 369798.4.peg.1785 or 369798.4.peg.51 or 369798.4.peg.4061 or 369798.4.peg.106 or 369798.4.peg.1243 or 369798.4.peg.332 or 369798.4.peg.1785 or 369798.4.peg.51 or 369798.4.peg.4061 or 369798.4.peg.106 or 369798.4.peg.1243 or 369798.4.peg.332 or 369798.4.peg.1785 or 369798.4.peg.51 or 369798.4.peg.4061 or 369798.4.peg.106 or 369798.4.peg.1243 or 369798.4.peg.332 or 369798.4.peg.1785 or 369798.4.peg.51 or 369798.4.peg.4061 or 369798.4.peg.106 or 369798.4.peg.1243 | -
4-methyl-3-oxo-hexanoyl-ACP:NADP+ oxidoreductase | NADPH + H+ + 4-methyl-3-oxo-hexanoyl-ACP <=> NADP + 4-methyl-3-hydroxy-hexanoyl-ACP | cytosol_0 | 1.1.1.0 | 369798.4.peg.332 or 369798.4.peg.1785 or 369798.4.peg.51 or 369798.4.peg.4061 or 369798.4.peg.106 or 369798.4.peg.1243 or 369798.4.peg.332 or 369798.4.peg.1785 or 369798.4.peg.51 or 369798.4.peg.4061 or 369798.4.peg.106 or 369798.4.peg.1243 or 369798.4.peg.332 or 369798.4.peg.1785 or 369798.4.peg.51 or 369798.4.peg.4061 or 369798.4.peg.106 or 369798.4.peg.1243 or 369798.4.peg.332 or 369798.4.peg.1785 or 369798.4.peg.51 or 369798.4.peg.4061 or 369798.4.peg.106 or 369798.4.peg.1243 | -
4-methyl-3-hydroxy-hexanoyl-ACP hydro-lyase | 4-methyl-3-hydroxy-hexanoyl-ACP => H2O + 4-methyl-trans-hex-2-enoyl-ACP | cytosol_0 | 4.2.1.0 | - | -
4-methyl-trans-hex-2-enoyl-ACP:NAD+ oxidoreductase (A-specific) | NADH + H+ + 4-methyl-trans-hex-2-enoyl-ACP => NAD + 4-methyl-hexanoyl-ACP | cytosol_0 | 1.3.1.0 | 369798.4.peg.484 or 369798.4.peg.3679 or 369798.4.peg.484 or 369798.4.peg.3679 | -
4-methyl-hexanoyl-ACP:malonyl-[acyl-carrier-protein] C-acyltransferase (decarboxylating) | Malonyl-acyl-carrierprotein- + 4-methyl-hexanoyl-ACP => CO2 + ACP + 6-methyl-3-oxo-octanoyl-ACP | cytosol_0 | 2.3.1.0 | - | -
6-methyl-3-oxo-octanoyl-ACP:NADP+ oxidoreductase | NADPH + H+ + 6-methyl-3-oxo-octanoyl-ACP <=> NADP + 6-methyl-3-hydroxy-octanoyl-ACP | cytosol_0 | 1.1.1.0 | - | -
6-methyl-3-hydroxy-octanoyl-ACP hydro-lyase | 6-methyl-3-hydroxy-octanoyl-ACP => H2O + 6-methyl-trans-oct-2-enoyl-ACP | cytosol_0 | 4.2.1.0 | - | -
6-methyl-trans-oct-2-enoyl-ACP:NAD+ oxidoreductase (A-specific) | NADH + H+ + 6-methyl-trans-oct-2-enoyl-ACP => NAD + 6-methyl-octanoyl-ACP | cytosol_0 | 1.3.1.0 | 369798.4.peg.484 or 369798.4.peg.3679 or 369798.4.peg.484 or 369798.4.peg.3679 | -
6-methyl-octanoyl-ACP:malonyl-[acyl-carrier-protein] C-acyltransferase (decarboxylating) | Malonyl-acyl-carrierprotein- + 6-methyl-octanoyl-ACP => CO2 + ACP + 8-methyl-3-oxo-decanoyl-ACP | cytosol_0 | 2.3.1.0 | 369798.4.peg.1791 or 369798.4.peg.1893 or 369798.4.peg.329 or 369798.4.peg.2038 or 369798.4.peg.3426 or 369798.4.peg.329 or 369798.4.peg.2038 or 369798.4.peg.3426 or 369798.4.peg.1791 or 369798.4.peg.1893 or 369798.4.peg.329 or 369798.4.peg.2038 or 369798.4.peg.3426 | -